Target: Wasl
Organism: Mus musculus (translated from human by orthology)
Evidence: text mining, prediction, high-throughput screens or automatic expansion of pathway diagrams; not curated as such by hand
Identifier: Q91YD9
Protein name: Actin nucleation-promoting factor WASL

Text-mined or predicted regulation:
Fyn (Tyrosine-protein kinase Fyn) acts on Wasl [REACH, Sparser; PMID 12769846, 23291261]
Tgfb1 (Transforming growth factor beta-1 proprotein) acts on Wasl [Sparser; PMID 27025963, 31916311]
Tnf (Tumor necrosis factor) acts on Wasl [REACH; PMID 29650963]
Signalling regulators without a cited paper, each acts on Wasl: Btk [Reactome]
Transcription factors without a cited paper, each regulates transcription of Wasl: Ccnt2, E2f1, Ep300 [ENCODE-proximal]; Cebpa, Ctcf, E2f4, Egr1, Esr1, Ets1, Fos, Foxa1, Foxp1, Gata2, Hnf4a, Mitf, Runx1, Stat1, Tfap2c, Znf263 [PAZAR, DoRothEA confidence D]; Elk1, Mybl2 [ReMap, DoRothEA confidence D]
Phosphorylation at Tyr253 by Fyn [REACH, Sparser; PMID 12769846, 23291261]; Tgfb1 [Sparser; PMID 27025963, 31916311]; Iqgap1 [REACH; PMID 28377051]; Abl2 [Sparser; PMID 34022881]; Wasl [Sparser; PMID 31916311]; Btk [Reactome]
Phosphorylation at Ser480 by Tnf [REACH; PMID 29650963]
Phosphorylation at Ser481 by Tnf [REACH; PMID 29650963]